Carbohydrate-active enzymes of one genome, by CAZy family (locus or protein name [GenBank protein]).
Glycoside Hydrolases (GH) in 115 proteins; GlycosylTransferases (GT) in 47 proteins; Polysaccharide Lyases (PL) in 9 proteins; Carbohydrate Esterases (CE) in 11 proteins; Carbohydrate-Binding Modules (CBM) in 31 proteins

GH1
  ACN9MU_12340 [XRW35820.1]
  ACN9MU_11415 [XRW35647.1]
  ACN9MU_18240 [XRW30978.1]
GH1+GT4
  ACN9MU_17580 [XRW30849.1]
GH2
  ACN9MU_09095 (fragment) [XRW35204.1]
  ACN9MU_09365 (fragment) [XRW35255.1]
  ACN9MU_17585 [XRW30850.1]
  ACN9MU_14490 [XRW36227.1]
  ACN9MU_09105 [XRW35206.1]
  ACN9MU_18940 (GalB) [XRW31112.1]
  ACN9MU_08495 [XRW35088.1]
GH2+GH43+CBM91
  ACN9MU_29600 [XRW33135.1]
GH3
  ACN9MU_14400 [XRW36210.1]
  ACN9MU_10145 [XRW35404.1]
  ACN9MU_03885 [XRW34211.1]
  ACN9MU_11420 [XRW35648.1]
GH5
  ACN9MU_14390 [XRW36208.1]
GH10
  ACN9MU_03930 [XRW34219.1]
GH13
  ACN9MU_30545 [XRW33315.1]
  ACN9MU_26355 [XRW32510.1]
  ACN9MU_26325 [XRW32504.1]
  ACN9MU_26245 [XRW32488.1]
GH13+CBM20
  ACN9MU_27220 [XRW32679.1]
GH18
  ACN9MU_09990 [XRW35374.1]
GH20
  ACN9MU_20690 [XRW31444.1]
GH23
  ACN9MU_28190 [XRW32859.1]
  ACN9MU_03580 [XRW34159.1]
  ACN9MU_02905 [XRW34032.1]
  ACN9MU_12150 [XRW35785.1]
GH23+CBM50
  ACN9MU_13505 [XRW36046.1]
GH24
  ACN9MU_30950 [XRW33395.1]
GH27
  ACN9MU_18675 [XRW31060.1]
  ACN9MU_14465 [XRW36222.1]
GH28
  ACN9MU_09060 [XRW35197.1]
  ACN9MU_13155 [XRW35978.1]
  ACN9MU_29610 [XRW33137.1]
  ACN9MU_13135 [XRW35974.1]
  ACN9MU_27195 [XRW32674.1]
GH29
  ACN9MU_14500 [XRW36229.1]
  ACN9MU_14280 [XRW36187.1]
  ACN9MU_14285 [XRW36188.1]
  ACN9MU_18455 [XRW31019.1]
GH31
  ACN9MU_08525 [XRW35094.1]
  ACN9MU_26340 [XRW32507.1]
  ACN9MU_14450 [XRW36219.1]
  ACN9MU_12285 [XRW35810.1]
  ACN9MU_14485 [XRW36226.1]
GH31+CBM32+CBM51
  ACN9MU_30180 [XRW33243.1]
GH33
  ACN9MU_21955 [XRW31668.1]
GH35
  ACN9MU_14540 [XRW36237.1]
  ACN9MU_14520 [XRW36233.1]
  ACN9MU_14510 [XRW36231.1]
GH35+CBM32
  ACN9MU_09360 [XRW35254.1]
GH36
  ACN9MU_19800 [XRW31275.1]
GH39
  ACN9MU_14460 [XRW36221.1]
GH42
  ACN9MU_14385 [XRW36207.1]
  ACN9MU_18450 [XRW31018.1]
GH43
  ACN9MU_09445 [XRW35271.1]
  ACN9MU_09440 [XRW35270.1]
  ACN9MU_18220 [XRW30975.1]
  ACN9MU_09400 [XRW35262.1]
  ACN9MU_09475 [XRW35276.1]
GH43+CBM13
  ACN9MU_04240 [XRW34280.1]
GH43+CBM6
  ACN9MU_18405 [XRW31009.1]
GH43+CBM6+GH43+CBM91
  ACN9MU_18655 [XRW31056.1]
GH43+CBM91
  ACN9MU_27165 [XRW32668.1]
  ACN9MU_14445 [XRW36218.1]
GH43+GH159
  ACN9MU_09015 [XRW35190.1]
GH51
  ACN9MU_18650 [XRW31055.1]
  ACN9MU_09435 [XRW35269.1]
GH53
  ACN9MU_13110 [XRW35969.1]
GH62
  ACN9MU_18645 [XRW31054.1]
GH65
  ACN9MU_03065 [XRW34061.1]
GH67
  ACN9MU_03935 [XRW34220.1]
GH73
  ACN9MU_25340 (FlgJ) [XRW32314.1]
  ACN9MU_19540 [XRW31225.1]
GH74
  ACN9MU_14420 [XRW36214.1]
  ACN9MU_14360 [XRW36202.1]
  ACN9MU_14415 [XRW36213.1]
  ACN9MU_12275 [XRW35808.1]
  ACN9MU_18460 [XRW31020.1]
GH88
  ACN9MU_29650 [XRW33145.1]
GH92
  ACN9MU_03655 [XRW34173.1]
  ACN9MU_03650 [XRW34172.1]
  ACN9MU_08515 [XRW35092.1]
GH95
  ACN9MU_23515 [XRW31966.1]
GH97
  ACN9MU_09430 [XRW35268.1]
  ACN9MU_11945 [XRW36540.1]
  ACN9MU_14255 [XRW36182.1]
  ACN9MU_14480 [XRW36225.1]
GH102
  ACN9MU_06100 [XRW34636.1]
GH103
  ACN9MU_10565 (MltB) [XRW35486.1]
GH105
  ACN9MU_09090 [XRW35203.1]
  ACN9MU_27185 [XRW32672.1]
  ACN9MU_09325 [XRW35247.1]
GH109
  ACN9MU_30170 [XRW33241.1]
GH114
  ACN9MU_04825 [XRW34391.1]
GH115
  ACN9MU_14525 [XRW36234.1]
  ACN9MU_03925 [XRW34218.1]
GH119+CBM25+CBM20
  ACN9MU_07045 [XRW34813.1]
GH146
  ACN9MU_09450 [XRW35272.1]
GH154
  ACN9MU_09330 [XRW35248.1]
GHnc+CBM50
  ACN9MU_22990 [XRW31870.1]
GT1
  ACN9MU_30050 [XRW33220.1]
  ACN9MU_02885 [XRW34028.1]
  ACN9MU_17825 (fragment) [XRW30897.1]
  ACN9MU_28740 [XRW32967.1]
GT2
  ACN9MU_15050 [XRW36336.1]
  ACN9MU_03085 [XRW34065.1]
  ACN9MU_09915 [XRW35359.1]
  ACN9MU_05565 [XRW34535.1]
  ACN9MU_05720 [XRW34564.1]
  ACN9MU_05605 [XRW34543.1]
  ACN9MU_05550 [XRW34532.1]
  ACN9MU_26890 [XRW36627.1]
  ACN9MU_27005 [XRW32637.1]
  ACN9MU_18050 [XRW30942.1]
GT2+GT4
  ACN9MU_17295 [XRW30793.1]
GT4
  ACN9MU_10945 [XRW35559.1]
  ACN9MU_16745 [XRW30692.1]
  ACN9MU_03000 [XRW34049.1]
  ACN9MU_30345 [XRW33275.1]
  ACN9MU_10970 [XRW35564.1]
  ACN9MU_10955 (fragment) [XRW35561.1]
  ACN9MU_02985 [XRW34047.1]
  ACN9MU_13415 (SenB) [XRW36028.1]
  ACN9MU_17305 [XRW30795.1]
  ACN9MU_02995 [XRW36492.1]
GT9
  ACN9MU_27730 (WaaC) [XRW32773.1]
  ACN9MU_27000 (WaaF) [XRW32636.1]
GT19
  ACN9MU_18820 (LpxB) [XRW31088.1]
GT25
  ACN9MU_01985 [XRW33857.1]
GT28
  ACN9MU_07875 (MurG) [XRW34970.1]
GT30
  ACN9MU_27725 (WaaA) [XRW32772.1]
GT51
  ACN9MU_04500 [XRW36502.1]
  ACN9MU_20720 [XRW31450.1]
  ACN9MU_16060 [XRW30562.1]
  ACN9MU_27865 (MtgA) [XRW32798.1]
GT84+GH189+GH94
  ACN9MU_04010 [XRW34235.1]
GT104
  ACN9MU_21775 (EarP) [XRW31641.1]
GT119
  ACN9MU_07870 (FtsW) [XRW34969.1]
  ACN9MU_06450 (RodA) [XRW34695.1]
  ACN9MU_17390 (RodA) [XRW30812.1]
GT121
  ACN9MU_01980 (fragment) [XRW33856.1]
GTnc
  ACN9MU_02975 [XRW34045.1]
  ACN9MU_02820 [XRW34015.1]
  ACN9MU_10935 [XRW35557.1]
  ACN9MU_05600 [XRW34542.1]
PL1
  ACN9MU_01020 [XRW33668.1]
  ACN9MU_23520 [XRW31967.1]
PL1+CBM66+CE8
  ACN9MU_11780 [XRW35719.1]
PL4
  ACN9MU_18945 [XRW31113.1]
PL12
  ACN9MU_10960 [XRW35562.1]
PL15
  ACN9MU_10925 [XRW35555.1]
PL26
  ACN9MU_09110 [XRW35207.1]
PL42
  ACN9MU_09315 [XRW35245.1]
CE4
  ACN9MU_08110 (PuuE) [XRW35011.1]
CE8
  ACN9MU_13150 [XRW35977.1]
CE9
  ACN9MU_30205 [XRW33248.1]
  ACN9MU_10170 (NagA) [XRW35409.1]
CE11
  ACN9MU_07930 (LpxC) [XRW34979.1]
CE12+CE12
  ACN9MU_09085 [XRW35202.1]
CE12+GH43
  ACN9MU_09100 [XRW35205.1]
CE12+PL1
  ACN9MU_27160 [XRW32667.1]
CE20
  ACN9MU_14470 [XRW36223.1]
CEnc
  ACN9MU_18410 [XRW31010.1]
CBM5+CBM5+GH18
  ACN9MU_01610 [XRW33783.1]
  ACN9MU_01620 [XRW33785.1]
CBM5+GH19
  ACN9MU_01625 [XRW33786.1]
CBM13
  ACN9MU_05085 [XRW34442.1]
CBM13+GH43
  ACN9MU_30140 [XRW33236.1]
CBM32+CBM32
  ACN9MU_17505 [XRW30835.1]
CBM48+GH13
  ACN9MU_11755 [XRW35714.1]
  ACN9MU_26285 [XRW32496.1]
CBM50
  ACN9MU_06665 [XRW34737.1]
  ACN9MU_16785 [XRW30699.1]
  ACN9MU_23675 [XRW31997.1]
CBM88+GH5+CBM15
  ACN9MU_18660 [XRW31057.1]
CBM108+CBMnc
  ACN9MU_18400 [XRW31008.1]

The entry described above is Pseudoduganella sp. R-32.